Pathway: Base excision repair - Thamnophis sirtalis (common garter snake)
KEGG pathway tsr03410
Organism: Thamnophis sirtalis (common garter snake) (Eukaryotes > Animals > Reptiles > Squamata)
The steps and any description are KEGG's general ones. This genome's genes are matched to them by orthology.
Only part of this genome's gene assignments is listed here.
Class: Genetic Information Processing > Replication and repair

[Genes]
POLE2 (106545953): DNA polymerase epsilon subunit 2 isoform X1 [K02325; EC 2.7.7.7]
POLE3 (106548828): DNA polymerase epsilon subunit 3 [K02326; EC 2.7.7.7]
POLD1 (106548020): DNA polymerase delta catalytic subunit [K02327; EC 2.7.7.7]
POLD2 (106547697): LOW QUALITY PROTEIN: DNA polymerase delta subunit 2 [K02328]
POLB (106556881): DNA polymerase beta isoform X1 [K02330; EC 2.7.7.7, 4.2.99.-]
106538832: DNA polymerase subunit gamma-1-like [K02332; EC 2.7.7.7]
POLG (106549679): DNA polymerase subunit gamma-1 [K02332; EC 2.7.7.7]
POLG2 (106549378): LOW QUALITY PROTEIN: DNA polymerase subunit gamma-2, mitochondrial [K02333]
POLD3 (106539418): DNA polymerase delta subunit 3-like [K03504]
POLL (106549200): DNA polymerase lambda [K03512; EC 2.7.7.7, 4.2.99.-]
MUTYH (106546847): A/G-specific adenine DNA glycosylase isoform X1 [K03575; EC 3.2.2.31]
UNG (106546265): uracil-DNA glycosylase [K03648; EC 3.2.2.27]
MPG (106552081): DNA-3-methyladenine glycosylase [K03652; EC 3.2.2.21]
OGG1 (106548502): N-glycosylase/DNA lyase [K03660; EC 3.2.2.-, 4.2.99.18]
FEN1 (106539929): flap endonuclease 1 [K04799; EC 3.1.-.-]
PCNA (106556638): proliferating cell nuclear antigen [K04802]
PARG (106546002): poly(ADP-ribose) glycohydrolase [K07759; EC 3.2.1.143]
106548094: bifunctional polynucleotide phosphatase/kinase-like isoform X1 [K08073; EC 3.1.3.32, 2.7.1.78]
PNKP (106548162): bifunctional polynucleotide phosphatase/kinase isoform X1 [K08073; EC 3.1.3.32, 2.7.1.78]
NEIL2 (106546570): endonuclease 8-like 2 [K10568; EC 3.2.2.-, 4.2.99.18]
NEIL3 (106541249): endonuclease 8-like 3 [K10569; EC 3.2.2.-, 4.2.99.18]
LIG1 (106550060): DNA ligase 1 [K10747; EC 6.5.1.1, 6.5.1.6, 6.5.1.7]
RFC1 (106554393): replication factor C subunit 1 [K10754]
RFC2 (106544357): replication factor C subunit 2 [K10755]
RFC4 (106550464): replication factor C subunit 4 [K10755]
RFC3 (106537762): replication factor C subunit 3 [K10756]
RFC5 (106539267): replication factor C subunit 5 [K10756]
APEX1 (106549931): DNA-(apurinic or apyrimidinic site) lyase [K10771; EC 3.1.11.2]
NTHL1 (106549896): endonuclease III-like protein 1 [K10773; EC 3.2.2.-, 4.2.99.18]
LIG3 (106544140): DNA ligase 3 [K10776; EC 6.5.1.1]
PARP2 (106541205): poly [ADP-ribose] polymerase 1-like [K10798, K28005; EC 2.4.2.-, 2.4.2.30]
PARP4 (106541441): poly [ADP-ribose] polymerase 4 [K10798; EC 2.4.2.-]
PARP3 (106546946): poly [ADP-ribose] polymerase 3 [K10798; EC 2.4.2.-]
SMUG1 (106556521): single-strand selective monofunctional uracil DNA glycosylase [K10800; EC 3.2.2.-]
MBD4 (106543214): methyl-CpG-binding domain protein 4 [K10801; EC 3.2.2.-]
HMGB1 (106550941): high mobility group protein B1 [K10802]
XRCC1 (106547858): DNA repair protein XRCC1 [K10803]
TDP1 (106540111): tyrosyl-DNA phosphodiesterase 1 [K10862; EC 3.1.4.-]
APTX (106548867): aprataxin isoform X1 [K10863; EC 3.6.1.70, 3.6.1.71, 3.6.1.72]
ADPRS (106545034): poly(ADP-ribose) glycohydrolase ARH3 [K11687; EC 3.2.1.143]
TDG (106557042): G/T mismatch-specific thymine DNA glycosylase isoform X1 [K20813; EC 3.2.2.29]
PARP1 (106551595): poly [ADP-ribose] polymerase 1 [K24070; EC 2.4.2.30]
